Target: Kcnh8
Organism: Rattus norvegicus (translated from human by orthology)
Evidence: text mining, prediction, high-throughput screens or automatic expansion of pathway diagrams; not curated as such by hand
Identifier: A0A0G2K7A0

Text-mined or predicted regulation:
1. Transcription factors without a cited paper, each regulates transcription of Kcnh8: A0A8I5ZMQ8, Ets1, Foxa1, Gata3, Prdm14, Tfap2c [PAZAR, DoRothEA confidence D]; A0A8I5ZY95, Myc, Nfkb1, Pax5, Sp1 [RegNetwork, TRED, DoRothEA confidence D]; A6HID6, Maff, Nme2 [ReMap, DoRothEA confidence D]; Esr2 [HOCOMOCO, ReMap, DoRothEA confidence C]; Tp53 [HOCOMOCO, JASPAR, PAZAR, DoRothEA confidence C]